L-methionine biosynthesis via de novo pathway in Paenibacillus larvae subsp. larvae DSM 25430

Class: Amino-acid biosynthesis. Proteins placed by automatic annotation (unreviewed entries).

Sub-pathway: L-homoserine from L-aspartate
Step 1 of 3: aspartate kinase (EC 2.7.2.4). Genes: dapG (ERIC2_c21090, V9W4E8), lysC (ERIC2_c33030, V9WAX9)
  L-aspartate + ATP = 4-phospho-L-aspartate + ADP [RHEA:23776]
Step 2 of 3: aspartate-semialdehyde dehydrogenase (EC 1.2.1.11). Genes: asd (ERIC2_c21100, V9W9V5)
  L-aspartate 4-semialdehyde + phosphate + NADP(+) = 4-phospho-L-aspartate + NADPH + H(+) [RHEA:24284]
Step 3 of 3: homoserine dehydrogenase (EC 1.1.1.3). Genes: hom (ERIC2_c28110, V9W9M0)
  L-homoserine + NADP(+) = L-aspartate 4-semialdehyde + NADPH + H(+) [RHEA:15761]

Sub-pathway: L-methionine from L-homocysteine (MetE route)
Step 1 of 1: 5-methyltetrahydropteroyltriglutamate--homocysteine S-methyltransferase (EC 2.1.1.14). Genes: metE (ERIC2_c19660, V9W777)
  5-methyltetrahydropteroyltri-L-glutamate + L-homocysteine = tetrahydropteroyltri-L-glutamate + L-methionine [RHEA:21196]

Sub-pathway: L-methionine from L-homocysteine (MetH route)
Step 1 of 1: methionine synthase (EC 2.1.1.13). Genes: metH (ERIC2_c25910, V9W8A4)
  (6S)-5-methyl-5,6,7,8-tetrahydrofolate + L-homocysteine = (6S)-5,6,7,8-tetrahydrofolate + L-methionine [RHEA:11172]

Sub-pathway: O-acetyl-L-homoserine from L-homoserine
Step 1 of 1: homoserine O-acetyltransferase (EC 2.3.1.31). Genes: metA (ERIC2_c35280, V9WC37)
  L-homoserine + acetyl-CoA = O-acetyl-L-homoserine + CoA [RHEA:13701]
